Pathway: Carbapenem biosynthesis - Alterisphingorhabdus coralli
KEGG pathway acoa00332
Organism: Alterisphingorhabdus coralli (Prokaryotes > Bacteria > Alphaproteobacteria > Alterisphingorhabdus)
Projected from a reference pathway through KEGG orthologs, so not all of it need apply to this organism.
Only part of this genome's gene assignments is listed here.
Class: Metabolism > Biosynthesis of other secondary metabolites

Reactions
- L-Glutamate => L-Glutamyl 5-phosphate. ATP + L-Glutamate <=> ADP + L-Glutamyl 5-phosphate (R00239, EC 2.7.2.11). Catalysed by glutamate 5-kinase: proB (RB602_03100).
